Pathway: Folate biosynthesis - Anaplasma marginale Florida
KEGG pathway amf00790
Organism: Anaplasma marginale Florida (Prokaryotes > Bacteria > Alphaproteobacteria > Anaplasma)
Genes are placed on KEGG's reference pathway by orthology. The organism may not use every step.
Class: Metabolism > Metabolism of cofactors and vitamins

## Tetrahydrofolate biosynthesis, GTP => THF (module M00126, partly present)
1) GTP => Formamidopyrimidine nucleoside triphosphate. GTP + H2O <=> Formamidopyrimidine nucleoside triphosphate (R00428, EC 3.5.4.16). Catalysed by GTP cyclohydrolase IA: folE (AMF_463).
2) Formamidopyrimidine nucleoside triphosphate => 2,5-Diaminopyrimidine nucleoside triphosphate. Formamidopyrimidine nucleoside triphosphate + H2O <=> 2,5-Diaminopyrimidine nucleoside triphosphate + Formate (R05046, EC 3.5.4.16). Catalysed by GTP cyclohydrolase IA: folE.
3) 2,5-Diaminopyrimidine nucleoside triphosphate <=> 2,5-Diamino-6-(5'-triphosphoryl-3',4'-trihydroxy-2'-oxopentyl)-amino-4-oxopyrimidine (R05048, EC 3.5.4.16). Catalysed by GTP cyclohydrolase IA: folE.
4) 2,5-Diamino-6-(5'-triphosphoryl-3',4'-trihydroxy-2'-oxopentyl)-amino-4-oxopyrimidine => 7,8-Dihydroneopterin 3'-triphosphate. 7,8-Dihydroneopterin 3'-triphosphate + H2O <=> 2,5-Diamino-6-(5'-triphosphoryl-3',4'-trihydroxy-2'-oxopentyl)-amino-4-oxopyrimidine (R04639, EC 3.5.4.16). Catalysed by GTP cyclohydrolase IA: folE.
5) 7,8-Dihydroneopterin 3'-triphosphate => Dihydroneopterin phosphate. Reaction R04638. No gene is listed for this step.
6) Dihydroneopterin phosphate => 7,8-Dihydroneopterin. Reaction R04621. No gene is listed for this step.
7) 7,8-Dihydroneopterin => 6-(Hydroxymethyl)-7,8-dihydropterin. 7,8-Dihydroneopterin <=> Glycolaldehyde + 6-(Hydroxymethyl)-7,8-dihydropterin (R03504, EC 4.1.2.25). Catalysed by 7,8-dihydroneopterin aldolase/epimerase/oxygenase: folB (AMF_420).
8) 6-(Hydroxymethyl)-7,8-dihydropterin => 6-Hydroxymethyl-7,8-dihydropterin diphosphate. ATP + 6-(Hydroxymethyl)-7,8-dihydropterin <=> AMP + 6-Hydroxymethyl-7,8-dihydropterin diphosphate (R03503, EC 2.7.6.3). Catalysed by 2-amino-4-hydroxy-6-hydroxymethyldihydropteridine diphosphokinase: folP (AMF_744).
9) From the product of step 7: 6-(Hydroxymethyl)-7,8-dihydropterin => Dihydropteroate. 6-(Hydroxymethyl)-7,8-dihydropterin + 4-Aminobenzoate <=> Dihydropteroate + H2O (R03066, EC 2.5.1.15). Catalysed by dihydropteroate synthase: folP (AMF_714).
10) From the product of step 8: 6-Hydroxymethyl-7,8-dihydropterin diphosphate => Dihydropteroate. 6-Hydroxymethyl-7,8-dihydropterin diphosphate + 4-Aminobenzoate <=> Diphosphate + Dihydropteroate (R03067, EC 2.5.1.15). Catalysed by dihydropteroate synthase: folP.
11) Dihydropteroate => Dihydrofolate. ATP + Dihydropteroate + L-Glutamate <=> ADP + Orthophosphate + Dihydrofolate (R02237, EC 6.3.2.12, 6.3.2.17). Catalysed by dihydrofolate synthase / folylpolyglutamate synthase: folC (AMF_522).
12) Dihydrofolate <=> Tetrahydrofolate. Reaction R00936 or R00939. No gene is listed for this step.

## Further reactions
* GTP => 2,5-Diamino-6-(5-phospho-D-ribosylamino)pyrimidin-4(3H)-one. GTP + 4 H2O <=> Formate + 2,5-Diamino-6-(5-phospho-D-ribosylamino)pyrimidin-4(3H)-one + 2 Orthophosphate (R00425, EC 3.5.4.25). Catalysed by GTP cyclohydrolase II: ribA (AMF_997).
* 7,8-Dihydroneopterin => 7,8-Dihydroxanthopterin. 7,8-Dihydroneopterin + Oxygen <=> 7,8-Dihydroxanthopterin + Formate + Glycolaldehyde (R11037, EC 1.13.11.81). Catalysed by 7,8-dihydroneopterin aldolase/epimerase/oxygenase: folB.
* 7,8-Dihydroneopterin <=> 7,8-Dihydromonapterin (R11073, EC 5.1.99.8). Catalysed by 7,8-dihydroneopterin aldolase/epimerase/oxygenase: folB.
* Tetrahydrofolate <=> THF-L-glutamate. ATP + Tetrahydrofolate + L-Glutamate <=> ADP + Orthophosphate + THF-L-glutamate (R00942, EC 6.3.2.17). Catalysed by dihydrofolate synthase / folylpolyglutamate synthase: folC.
* 7,8-Dihydrobiopterin => Tetrahydrobiopterin. Tetrahydrobiopterin + NADP+ <=> 7,8-Dihydrobiopterin + NADPH + H+ (R11765, EC 1.5.1.33). Catalysed by pteridine reductase: ptr1 (AMF_041).
* Biopterin => Tetrahydrobiopterin. Tetrahydrobiopterin + 2 NADP+ <=> Biopterin + 2 NADPH + 2 H+ (R01812, EC 1.5.1.33). Catalysed by pteridine reductase: ptr1.
* Biopterin => 7,8-Dihydrobiopterin. 7,8-Dihydrobiopterin + NADP+ <=> Biopterin + NADPH + H+ (R12644, EC 1.5.1.33). Catalysed by pteridine reductase: ptr1.
* THF-polyglutamate <=> THF-polyglutamate. ATP + THF-polyglutamate(n) + L-Glutamate <=> ADP + Orthophosphate + THF-polyglutamate(n+1) (R04241, EC 6.3.2.17). Catalysed by dihydrofolate synthase / folylpolyglutamate synthase: folC.
